One subsystem of Gut microbiome atlas model msp_0177, a genome-scale metabolic model of unclassified Lachnoclostridium (metagenomic species pangenome msp_0177): 5 reactions.
The model file names no subsystems; reactions are grouped by the subsystem or pathway that their identifiers have in BiGG, VMH, KEGG or MetaCyc, so a group may be only a fragment of its pathway.

1. Pyruvate:carbon-dioxide ligase (ADP-forming), EC 6.4.1.1
   ATP + Pyruvate + H2CO3 <-> ADP + Phosphate + Oxaloacetate + H+  (cytosol)

2. (S)-Malate hydro-lyase, EC 4.2.1.2
   L-Malate <-> H2O + Fumarate  (cytosol)

3. Succinate:ubiquinone oxidoreductase, EC 1.3.5.1
   Succinate + Q <-> Fumarate + QH2  (cytosol)

4. citrate hydro-lyase, EC 4.2.1.3, 4.2.1.4
   Citrate <-> H2O + cis-Aconitate  (cytosol)

5. isocitrate hydro-lyase, EC 4.2.1.3
   Isocitrate <-> H2O + cis-Aconitate  (cytosol)

Subsystem: Citrate cycle (TCA cycle)